Organism: Athelia psychrophila. Proteins placed by automatic annotation (unreviewed entries).

Sub-pathway: (R)-mevalonate from acetyl-CoA
Step 3 of 3: hydroxymethylglutaryl-CoA reductase (NADPH) (EC 1.1.1.34). Genes: FIBSPDRAFT_783007 (A0A166P694)
  (R)-mevalonate + 2 NADP(+) + CoA = (3S)-3-hydroxy-3-methylglutaryl-CoA + 2 NADPH + 2 H(+) [RHEA:15989]

Pathway: (R)-mevalonate biosynthesis (metabolic intermediate biosynthesis) in Athelia psychrophila.
